Pathway: Glutathione metabolism - Flavobacterium humidisoli
KEGG pathway fhu00480
Organism: Flavobacterium humidisoli (Prokaryotes > Bacteria > Bacteroidota > Flavobacterium)
Derived from the reference map by orthology, which does not show that the pathway is active here.
Class: Metabolism > Metabolism of other amino acids

## Reactions
- Glutathione => Glutathione disulfide. Hydrogen peroxide + 2 Glutathione <=> Glutathione disulfide + 2 H2O (R00274, EC 1.11.1.9). Catalysed by glutathione peroxidase: M0M44_17760.
- Glutathione => Cys-Gly + L-Glutamate. Glutathione + H2O <=> Cys-Gly + L-Glutamate (R00494, EC 3.4.19.13). Catalysed by gamma-glutamyltranspeptidase / glutathione hydrolase: ggt (M0M44_20830).
- Cys-Gly => Glycine + L-Cysteine. Cys-Gly + H2O <=> L-Cysteine + Glycine (R00899, EC 3.4.11.2, 3.4.13.-). Catalysed by aminopeptidase N: M0M44_06965, M0M44_13330, M0M44_16985; dipeptidase D: M0M44_13480.
- Glutathione + L-Amino acid => (5-L-Glutamyl)-L-amino acid + Cys-Gly. Glutathione + L-Amino acid <=> Cys-Gly + (5-L-Glutamyl)-L-amino acid (R01262, EC 2.3.2.2). Catalysed by gamma-glutamyltranspeptidase / glutathione hydrolase: ggt.
- R-S-Glutathione => R-S-Cysteinylglycine + L-Glutamate. R-S-Glutathione + H2O <=> R-S-Cysteinylglycine + L-Glutamate (R03916, EC 2.3.2.2). Catalysed by gamma-glutamyltranspeptidase / glutathione hydrolase: ggt.
- R-S-Cysteinylglycine => S-Substituted L-cysteine + Glycine. R-S-Cysteinylglycine + H2O <=> S-Substituted L-cysteine + Glycine (R04951, EC 3.4.11.2, 3.4.13.-). Catalysed by aminopeptidase N: M0M44_06965, M0M44_13330, M0M44_16985; dipeptidase D: M0M44_13480.
- NADP+ => NADPH. Isocitrate + NADP+ <=> 2-Oxoglutarate + CO2 + NADPH + H+ (R00267, EC 1.1.1.42). Catalysed by isocitrate dehydrogenase: M0M44_12410.
- NADP+ => NADPH. 6-Phospho-D-gluconate + NADP+ <=> D-Ribulose 5-phosphate + CO2 + NADPH + H+ (R01528, EC 1.1.1.44). Catalysed by 6-phosphogluconate dehydrogenase: gndA (M0M44_16045).
- NADP+ => NADPH. beta-D-Glucose 6-phosphate + NADP+ <=> D-Glucono-1,5-lactone 6-phosphate + NADPH + H+ (R02736, EC 1.1.1.363, 1.1.1.49). Catalysed by glucose-6-phosphate 1-dehydrogenase: zwf (M0M44_16040).
